Nutrient uptake > metal homeostasis > iron > long-distance iron transport > ferric cation chelator protein (FPN)
Brachypodium distachyon, MapMan bin assignment (PLAZA 5.0)

Identifier: 25.4.2.5.2
Parent bin: Nutrient uptake > metal homeostasis > iron > long-distance iron transport

Genes assigned to this bin (1):
- LOC100843334 (solute carrier family 40 member 1)
